Lipid metabolism > fatty acid biosynthesis > mitochondrial fatty acid synthase (mtFAS) system > hydroxyacyl-ACP dehydratase (mtHD)
Arabidopsis thaliana, MapMan bin assignment (PLAZA 5.0)

Identifier: 5.1.5.6
Parent bin: Lipid metabolism > fatty acid biosynthesis > mitochondrial fatty acid synthase (mtFAS) system

Genes assigned to this bin (1):
- AT5G60335 (hydroxyacyl-thioester dehydratase type-like protein)
